# Cell cycle organisation > mitosis and meiosis > meiotic recombination > meiotic exit

Organism: Ceratophyllum demersum
Source: MapMan bin assignment (PLAZA 5.0)

Cell cycle organisation > mitosis and meiosis > meiotic recombination > meiotic exit > meiotic exit regulator (MS5/TDM1) (2):
- CDE02G2381
- CDE04G2566

Identifier: 13.3.5.6
Parent bin: Cell cycle organisation > mitosis and meiosis > meiotic recombination
Child terms with annotated genes: Cell cycle organisation > mitosis and meiosis > meiotic recombination > meiotic exit > meiotic exit regulator (MS5/TDM1) (2)
